# Lipid metabolism > sphingolipid biosynthesis > sphingosine transfer protein

Organism: Oryza sativa Kitaake
Source: MapMan bin assignment (PLAZA 5.0)

Genes assigned to this bin (5):
OsKitaake03g365100, OsKitaake04g084700, OsKitaake03g311000, OsKitaake08g246500, OsKitaake04g085000

Identifier: 5.4.7
Parent bin: Lipid metabolism > sphingolipid biosynthesis
